FMN biosynthesis in Aspergillus calidoustus

Class: Cofactor biosynthesis. Proteins placed by automatic annotation (unreviewed entries).

Sub-pathway: FMN from riboflavin (ATP route)
Step 1 of 1: riboflavin kinase (EC 2.7.1.26). Genes: ASPCAL05538 (A0A0U5G1S7)
  riboflavin + ATP = FMN + ADP + H(+) [RHEA:14357]
